Eremothecium_sinecaudum (Yeast-Species-GEMs, models): Terpenoid backbone biosynthesis
Organism: Eremothecium sinecaudum
34 reactions and 13 genes.

1. acetyl-CoA C-acetyltransferase (r_0103), EC 2.3.1.9
   2 acetyl-CoA <=> acetoacetyl-CoA + CoA  (cytoplasm)
   Genes: A0A0X8HRE7_9SACH
   MetaNetX MNXR95194

2. hydroxymethylglutaryl CoA synthase (r_0559), EC 2.3.3.10
   acetoacetyl-CoA + acetyl-CoA + H2O => 3-hydroxy-3-methylglutaryl-CoA + CoA + H+  (cytoplasm)
   Genes: A0A0X8HU50_9SACH
   KEGG R01978; MetaNetX MNXR107257

3. hydroxymethylglutaryl CoA reductase (r_0558), EC 1.1.1.34
   3-hydroxy-3-methylglutaryl-CoA + 2 H+ + 2 NADPH => (R)-mevalonate + CoA + 2 NADP(+)  (cytoplasm)
   Genes: A0A0X8HUP6_9SACH
   KEGG R02082; MetaNetX MNXR107304

4. mevalonate kinase (atp) (r_0735), EC 2.7.1.36
   (R)-mevalonate + ATP => (R)-5-phosphomevalonic acid + ADP + H+  (cytoplasm)
   Genes: A0A120K0R0_9SACH
   KEGG R02245; MetaNetX MNXR101495

5. phosphomevalonate kinase (r_0904), EC 2.7.4.2
   (R)-5-phosphomevalonic acid + ATP => (R)-5-diphosphomevalonic acid + ADP  (cytoplasm)
   Genes: A0A109UVX7_9SACH
   KEGG R03245; MetaNetX MNXR103043

6. mevalonate pyrophoshate decarboxylase (r_0739), EC 4.1.1.33
   (R)-5-diphosphomevalonic acid + ATP => ADP + CO2 + isopentenyl diphosphate + phosphate  (cytoplasm)
   Genes: A0A0X8HW44_9SACH
   KEGG R01121; MetaNetX MNXR97776

7. farnesyltranstransferase (r_0373), EC 2.5.1.-, 2.5.1.1, 2.5.1.10, 2.5.1.29
   farnesyl diphosphate + isopentenyl diphosphate => geranylgeranyl diphosphate + diphosphate  (cytoplasm)
   Genes: A0A0X8HSU2_9SACH
   KEGG R02061; MetaNetX MNXR99650

8. isopentenyl-diphosphate D-isomerase (r_0667), EC 5.3.3.2
   isopentenyl diphosphate <=> prenyl diphosphate(3-)  (cytoplasm)
   Genes: A0A120K1R4_9SACH
   KEGG R01123; MetaNetX MNXR100796

9. mevalonate kinase (ctp) (r_0736), EC 2.7.1.36
   (R)-mevalonate + CTP => (R)-5-phosphomevalonic acid + CDP + H+  (cytoplasm)
   Genes: A0A120K0R0_9SACH
   MetaNetX MNXR101496

10. mevalonate kinase (gtp) (r_0737), EC 2.7.1.36
   (R)-mevalonate + GTP => (R)-5-phosphomevalonic acid + GDP + H+  (cytoplasm)
   Genes: A0A120K0R0_9SACH
   MetaNetX MNXR101497

11. mevalonate kinase (UTP) (r_0738), EC 2.7.1.36
   (R)-mevalonate + UTP => (R)-5-phosphomevalonic acid + H+ + UDP  (cytoplasm)
   Genes: A0A120K0R0_9SACH
   MetaNetX MNXR101498

12. acetyl-CoA C-acetyltransferase (r_0104), EC 2.3.1.9
   2 acetyl-CoA <=> acetoacetyl-CoA + CoA  (mitochondrion)
   Genes: A0A0X8HRE7_9SACH
   MetaNetX MNXR95194

13. hydroxymethylglutaryl CoA synthase (r_0560), EC 2.3.3.10
   acetoacetyl-CoA + acetyl-CoA + H2O => 3-hydroxy-3-methylglutaryl-CoA + CoA + H+  (mitochondrion)
   Genes: A0A0X8HU50_9SACH
   KEGG R01978; MetaNetX MNXR107257

14. CAAX farnesyltransferase (r_0249), EC 2.5.1.58
   4-hydroxybenzoate + nonaprenyl diphosphate <=> diphosphate + 2 H+ + nonaprenyl 4-hydroxybenzoate  (cytoplasm)
   Genes: A0A0X8HUM4_9SACH and A0A109UZW1_9SACH
   KEGG R07273; MetaNetX MNXR110956

15. cis-prenyltransferase step 01 (r_0281), EC 2.5.1.87
   farnesyl diphosphate + isopentenyl diphosphate => diphosphate + geranylgeranyl diphosphate  (lipid particle)
   Genes: A0A0X8HTP9_9SACH or A0A109UWJ2_9SACH
   KEGG R02061; MetaNetX MNXR99650

16. cis-prenyltransferase step 02 (r_0282), EC 2.5.1.87
   geranylgeranyl diphosphate + isopentenyl diphosphate => diphosphate + pentaprenyl diphosphate  (lipid particle)
   Genes: A0A0X8HTP9_9SACH or A0A109UWJ2_9SACH
   KEGG R07475; MetaNetX MNXR100137

17. cis-prenyltransferase step 03 (r_0283), EC 2.5.1.87
   isopentenyl diphosphate + pentaprenyl diphosphate => diphosphate + hexaprenyl diphosphate  (lipid particle)
   Genes: A0A0X8HTP9_9SACH or A0A109UWJ2_9SACH
   KEGG R05613; MetaNetX MNXR103150

18. cis-prenyltransferase step 04 (r_0284), EC 2.5.1.87
   hexaprenyl diphosphate + isopentenyl diphosphate => diphosphate + heptaprenyl diphosphate  (lipid particle)
   Genes: A0A0X8HTP9_9SACH or A0A109UWJ2_9SACH
   KEGG R05612; MetaNetX MNXR100621

19. cis-prenyltransferase step 05 (r_0285), EC 2.5.1.87
   heptaprenyl diphosphate + isopentenyl diphosphate => diphosphate + octaprenyl diphosphate  (lipid particle)
   Genes: A0A0X8HTP9_9SACH or A0A109UWJ2_9SACH
   KEGG R05611; MetaNetX MNXR109713

20. cis-prenyltransferase step 06 (r_0286), EC 2.5.1.87
   isopentenyl diphosphate + octaprenyl diphosphate => diphosphate + nonaprenyl diphosphate  (lipid particle)
   Genes: A0A0X8HTP9_9SACH or A0A109UWJ2_9SACH
   KEGG R07267; MetaNetX MNXR110950

21. cis-prenyltransferase step 07 (r_0287), EC 2.5.1.87
   isopentenyl diphosphate + nonaprenyl diphosphate => decaprenyl diphosphate + diphosphate  (lipid particle)
   Genes: A0A0X8HTP9_9SACH or A0A109UWJ2_9SACH
   KEGG R08747; MetaNetX MNXR112246

22. cis-prenyltransferase step 08 (r_0288), EC 2.5.1.87
   decaprenyl diphosphate + isopentenyl diphosphate => diphosphate + undecaprenyl diphosphate  (lipid particle)
   Genes: A0A0X8HTP9_9SACH or A0A109UWJ2_9SACH
   MetaNetX MNXR105052

23. cis-prenyltransferase step 09 (r_0289), EC 2.5.1.87
   isopentenyl diphosphate + undecaprenyl diphosphate => diphosphate + dodecaprenyl diphosphate  (lipid particle)
   Genes: A0A0X8HTP9_9SACH or A0A109UWJ2_9SACH

24. cis-prenyltransferase step 10 (r_0290), EC 2.5.1.87
   dodecaprenyl diphosphate + isopentenyl diphosphate => diphosphate + tridecaprenyl diphosphate  (lipid particle)
   Genes: A0A0X8HTP9_9SACH or A0A109UWJ2_9SACH

25. cis-prenyltransferase step 11 (r_0291), EC 2.5.1.87
   isopentenyl diphosphate + tridecaprenyl diphosphate => diphosphate + tetradecaprenyl diphosphate  (lipid particle)
   Genes: A0A0X8HTP9_9SACH or A0A109UWJ2_9SACH

26. cis-prenyltransferase step 12 (r_0292), EC 2.5.1.87
   isopentenyl diphosphate + tetradecaprenyl diphosphate => diphosphate + pentadecaprenyl diphosphate  (lipid particle)
   Genes: A0A0X8HTP9_9SACH or A0A109UWJ2_9SACH

27. cis-prenyltransferase step 13 (r_0293), EC 2.5.1.87
   isopentenyl diphosphate + pentadecaprenyl diphosphate => diphosphate + hexadecaprenyl diphosphate  (lipid particle)
   Genes: A0A0X8HTP9_9SACH or A0A109UWJ2_9SACH

28. cis-prenyltransferase step 14 (r_0294), EC 2.5.1.87
   hexadecaprenyl diphosphate + isopentenyl diphosphate <=> diphosphate + heptadecaprenyl diphosphate  (lipid particle)
   Genes: A0A0X8HTP9_9SACH or A0A109UWJ2_9SACH

29. cis-prenyltransferase step 15 (r_0295), EC 2.5.1.87
   heptadecaprenyl diphosphate + isopentenyl diphosphate <=> diphosphate + octadecaprenyl diphosphate  (lipid particle)
   Genes: A0A0X8HTP9_9SACH or A0A109UWJ2_9SACH

30. cis-prenyltransferase step 16 (r_0296), EC 2.5.1.87
   isopentenyl diphosphate + octadecaprenyl diphosphate => diphosphate + nonadecaprenyl diphosphate  (lipid particle)
   Genes: A0A0X8HTP9_9SACH or A0A109UWJ2_9SACH

31. cis-prenyltransferase step 17 (r_0297), EC 2.5.1.87
   isopentenyl diphosphate + nonadecaprenyl diphosphate => diphosphate + icosaprenyl diphosphate  (lipid particle)
   Genes: A0A0X8HTP9_9SACH or A0A109UWJ2_9SACH

32. cis-prenyltransferase step 18 (r_0298), EC 2.5.1.87
   icosaprenyl diphosphate + isopentenyl diphosphate => diphosphate + henicosaprenyl diphosphate  (lipid particle)
   Genes: A0A0X8HTP9_9SACH or A0A109UWJ2_9SACH

33. cis-prenyltransferase step 19 (r_0299), EC 2.5.1.87
   henicosaprenyl diphosphate + isopentenyl diphosphate => diphosphate + docosaprenyl diphosphate  (lipid particle)
   Genes: A0A0X8HTP9_9SACH or A0A109UWJ2_9SACH

34. trans-pentaprenyltranstransferase (r_1047), EC 2.5.1.-
   isopentenyl diphosphate + pentaprenyl diphosphate => diphosphate + hexaprenyl diphosphate  (mitochondrion)
   Genes: A0A109UZC2_9SACH
   KEGG R05613; MetaNetX MNXR103150

Genes: A0A0X8HRE7_9SACH, A0A0X8HUM4_9SACH, A0A109UZW1_9SACH, A0A0X8HTP9_9SACH, A0A109UWJ2_9SACH, A0A0X8HSU2_9SACH, A0A0X8HUP6_9SACH, A0A0X8HU50_9SACH, A0A120K1R4_9SACH, A0A120K0R0_9SACH, A0A0X8HW44_9SACH, A0A109UVX7_9SACH, A0A109UZC2_9SACH